One subsystem of EMBL GEMs Pontibaca methylaminivorans DSM 21219, a genome-scale metabolic model of Pontibaca methylaminivorans DSM 21219: 7 reactions and 3 genes.
The model file names no subsystems; reactions are grouped by the subsystem or pathway that their identifiers have in BiGG, VMH, KEGG or MetaCyc, so a group may be only a fragment of its pathway.

1. Aldehyde dehydrogenase  propanal  NAD
   H2O + Nicotinamide adenine dinucleotide + Propanal -> 2 H+ + Nicotinamide adenine dinucleotide - reduced + Propionate (n-C3:0)  (cytosol)
   Genes: WP_076650289.1

2. Aldehyde dehydrogenase  aminoacetaldehyde  NAD
   H2O + Nicotinamide adenine dinucleotide + Aminoacetaldehyde -> Glycine + H+ + Nicotinamide adenine dinucleotide - reduced  (cytosol)
   Genes: WP_076650289.1

3. Aldehyde dehydrogenase  hexanal  NAD, EC 1.2.1.3, 1.2.1.36, 1.2.1.48
   H2O + Nicotinamide adenine dinucleotide + Hexanal -> 2 H+ + Hexanoate (n-C6:0) + Nicotinamide adenine dinucleotide - reduced  (cytosol)
   Genes: WP_076650289.1

4. Glyoxalate carboligase, EC 4.1.1.47
   2 Glyoxylate + H+ -> CO2 + 2 Hydroxy 3 oxopropanoate  (cytosol)
   Genes: WP_076650235.1

5. 2 hydroxy 3 oxopropionate reductase  NAD, EC 1.1.1, 1.1.1.60
   (R)-Glycerate + Nicotinamide adenine dinucleotide <-> H+ + Nicotinamide adenine dinucleotide - reduced + 2 Hydroxy 3 oxopropanoate  (cytosol)
   Genes: WP_076646278.1

6. Inositol catabolic reactions  lumped
   ATP + 2-Inosose -> ADP + Dihydroxyacetone phosphate + 2 H+ + Malonate semialdehyde  (cytosol)

7. Methyl cis aconitase
   2-Methylcitrate <-> Methylisocitrate  (cytosol)

Subsystem: Carbohydrates and related molecules